Organism: Aegilops tauschii
Source: MapMan bin assignment (PLAZA 5.0)

Genes assigned to this bin (1):
- AET6Gv20395900

MapMan bin: Chromatin organisation > DNA methylation > ROS1-mediated DNA demethylation > ROS1-recruitment complex > transposon-derived factor HDP2
Identifier: 12.5.3.2.5
Parent bin: Chromatin organisation > DNA methylation > ROS1-mediated DNA demethylation > ROS1-recruitment complex
